hydromorphone pharmacodynamics pathway
Chinchilla lanigera, Rat Genome Database Pathway Ontology annotations

The pathway of hydromorphone-target interaction and of the biochemical or physiological responses to drug. The drug is a mu-receptor agonist whose major effects are on the central nervous system and gastrointestinal tract. Genetic variations can cause differences in the response of the organism to the drug.

Identifier: PW:0002449
Parent terms: is a hydromorphone drug pathway
Evidence codes: ISO sequence orthology

Genes annotated directly: ISO from SMPDB (29):
- Adra1a (adrenoceptor alpha 1A)
- Atp1a1 (ATPase Na+/K+ transporting subunit alpha 1)
- Atp1a2 (ATPase Na+/K+ transporting subunit alpha 2)
- Atp1a3 (ATPase Na+/K+ transporting subunit alpha 3)
- Atp1b1 (ATPase Na+/K+ transporting subunit beta 1)
- Atp1b2 (ATPase Na+/K+ transporting subunit beta 2)
- Atp1b3 (ATPase Na+/K+ transporting subunit beta 3)
- Atp1b4 (ATPase Na+/K+ transporting family member beta 4)
- Cacna1a (calcium voltage-gated channel subunit alpha1 A)
- Cacna2d2 (calcium voltage-gated channel auxiliary subunit alpha2delta 2)
- Cacnb1 (calcium voltage-gated channel auxiliary subunit beta 1)
- Chrna4 (cholinergic receptor nicotinic alpha 4 subunit)
- Chrnb2 (cholinergic receptor nicotinic beta 2 subunit)
- Drd1 (dopamine receptor D1)
- Fxyd2 (FXYD domain containing ion transport regulator 2)
- Grin1 (glutamate ionotropic receptor NMDA type subunit 1)
- Grin2a (glutamate ionotropic receptor NMDA type subunit 2A)
- Grin3a (glutamate ionotropic receptor NMDA type subunit 3A)
- Htr1a (5-hydroxytryptamine receptor 1A)
- Kcnd2 (potassium voltage-gated channel subfamily D member 2)
- Kcnip2 (potassium voltage-gated channel interacting protein 2)
- Oprm1 (opioid receptor mu 1)
- Pcsk2 (proprotein convertase subtilisin/kexin type 2)
- Pomc (proopiomelanocortin)
- Scn10a (sodium voltage-gated channel alpha subunit 10)
- Scn1b (sodium voltage-gated channel beta subunit 1)
- Slc6a2 (solute carrier family 6 member 2)
- Slc6a3 (solute carrier family 6 member 3)
- Slc6a4 (solute carrier family 6 member 4)
